Propanoate degradation in Paraburkholderia polaris

Class: Organic acid metabolism. Proteins placed by automatic annotation (unreviewed entries).

Member: aconitate hydratase (EC 4.2.1.3); 2-methylcitrate dehydratase (EC 4.2.1.79). Genes: HHL24_24695 (A0A848IFE9)
  citrate = D-threo-isocitrate [RHEA:10336]
  (2S,3S)-2-methylcitrate = 2-methyl-cis-aconitate + H2O [RHEA:17725]
Member: aconitate hydratase (EC 4.2.1.3); 2-methylisocitrate dehydratase (EC 4.2.1.99). Genes: acnB (HHL24_20025, A0A848ILM4)
  citrate = D-threo-isocitrate [RHEA:10336]
  (2S,3R)-3-hydroxybutane-1,2,3-tricarboxylate = 2-methyl-cis-aconitate + H2O [RHEA:17941]
